# Pyrimidine metabolism - Parapusillimonas sp. JC17
KEGG pathway pajc00240
Organism: Parapusillimonas sp. JC17 (Prokaryotes > Bacteria > Betaproteobacteria > Parapusillimonas)
The steps and any description are KEGG's general ones. This genome's genes are matched to them by orthology.
Only part of this genome's gene assignments is listed here.
Class: Metabolism > Nucleotide metabolism

[Pyrimidine ribonucleotide biosynthesis, UMP => UDP/UTP,CDP/CTP (module M00052, partly present)]
1) UMP <=> UDP. ATP + UMP <=> ADP + UDP (R00158, EC 2.7.4.22). Catalysed by uridylate kinase: pyrH (ACSBPU_10545).
2) UDP <=> UTP. ATP + UDP <=> ADP + UTP (R00156, EC 2.7.4.6). Catalysed by nucleoside-diphosphate kinase: ndk (ACSBPU_12260).
3) UTP => CTP. Reaction R00571 or R00573.
4) CTP <=> CDP. ATP + CDP <=> ADP + CTP (R00570, EC 2.7.4.6). Catalysed by nucleoside-diphosphate kinase: ndk.

[Further reactions]
  L-Glutamine => Carbamoyl phosphate. 2 ATP + L-Glutamine + HCO3- + H2O <=> 2 ADP + Orthophosphate + L-Glutamate + Carbamoyl phosphate (R00575, EC 6.3.5.5). Catalysed by carbamoyl-phosphate synthase large subunit: carB (ACSBPU_05885).
  Orotate + 5-Phospho-alpha-D-ribose 1-diphosphate <=> Orotidine 5'-phosphate. Orotidine 5'-phosphate + Diphosphate <=> Orotate + 5-Phospho-alpha-D-ribose 1-diphosphate (R01870, EC 2.4.2.10). Catalysed by orotate phosphoribosyltransferase: pyrE (ACSBPU_03610).
  dUDP <=> dUTP. ATP + dUDP <=> ADP + dUTP (R02331, EC 2.7.4.6). Catalysed by nucleoside-diphosphate kinase: ndk.
  dTDP <=> dTTP. ATP + dTDP <=> ADP + dTTP (R02093, EC 2.7.4.6). Catalysed by nucleoside-diphosphate kinase: ndk.
  Uracil => UMP. UMP + Diphosphate <=> Uracil + 5-Phospho-alpha-D-ribose 1-diphosphate (R00966, EC 2.4.2.9). Catalysed by uracil phosphoribosyltransferase: upp (ACSBPU_17275).
  dCDP <=> dCTP. ATP + dCDP <=> ADP + dCTP (R02326, EC 2.7.4.6). Catalysed by nucleoside-diphosphate kinase: ndk.
  2'-Deoxy-5-hydroxymethylcytidine-5'-diphosphate => 2'-Deoxy-5-hydroxymethylcytidine-5'-triphosphate. 2'-Deoxy-5-hydroxymethylcytidine-5'-diphosphate + ATP <=> 2'-Deoxy-5-hydroxymethylcytidine-5'-triphosphate + ADP (R00139, EC 2.7.4.6). Catalysed by nucleoside-diphosphate kinase: ndk.
  dCTP => dUTP. dCTP + H2O <=> dUTP + Ammonia (R02325, EC 3.5.4.13). Catalysed by dCTP deaminase: dcd (ACSBPU_18100).
